Organism: Pseudoduganella dura. Proteins placed by automatic annotation (unreviewed entries).

Sub-pathway: L-cysteine from L-serine
Step 2 of 2: cysteine synthase (EC 2.5.1.47). Genes: cysM (GJV26_06650, A0A6I3X785), cysK (GJV26_16555, A0A6I3XAW3)
  O-acetyl-L-serine + hydrogen sulfide = L-cysteine + acetate [RHEA:14829]

Pathway: L-cysteine biosynthesis (amino-acid biosynthesis) in Pseudoduganella dura.
